Pathway: O-Antigen nucleotide sugar biosynthesis - Paucilactobacillus oligofermentans
KEGG pathway lol00541
Organism: Paucilactobacillus oligofermentans (Prokaryotes > Bacteria > Bacilli > Paucilactobacillus)
Derived from the reference map by orthology, which does not show that the pathway is active here.
Class: Metabolism > Glycan biosynthesis and metabolism

The O-antigen is a repetitive glycan polymer with a repeat unit of two to six sugar residues, and comprises the outermost and immunogenic domain of the lipopolysaccharide (map00540). Most of the sugar residues are derived from nucleotide sugars and the genes for their biosynthesis seem to be well conserved among Gram-negative bacterial species. They include UDP-sugars synthesized from Glc-1P via UDP-Glc or from GlcNAc-1P via UDP-GlcNAc, GDP-sugars synthesized from Fru-6P via GDP-Man, and dTDP-sugars and CDP-sugars synthesized from Glc-1P via dTDP-Glc and CDP-Glc, respectively. CMP-sugars are also synthesized from UDP-GlcNAc. The O-antigen nucleotide sugar biosynthesis genes often form gene clusters with glycosyltransferase genes and other processing genes such as for translocation and polymerization.

dTDP-L-Rha biosynthesis, Glc-1P => dTDP-L-Rha (module M00793, complete in this genome):
1) D-Glucose 1-phosphate => dTDP-glucose. dTTP + D-Glucose 1-phosphate <=> Diphosphate + dTDP-glucose (R02328, EC 2.7.7.24). Catalysed by glucose-1-phosphate thymidylyltransferase: LACOL_1597.
2) dTDP-glucose => dTDP-4-oxo-6-deoxy-D-glucose. dTDP-glucose <=> dTDP-4-oxo-6-deoxy-D-glucose + H2O (R06513, EC 4.2.1.46). Catalysed by dTDP-glucose 4,6-dehydratase: LACOL_1595.
3) dTDP-4-oxo-6-deoxy-D-glucose <=> dTDP-4-dehydro-beta-L-rhamnose (R06514, EC 5.1.3.13). Catalysed by dTDP-4-dehydrorhamnose 3,5-epimerase: LACOL_1596.
4) dTDP-4-dehydro-beta-L-rhamnose => dTDP-L-rhamnose. dTDP-L-rhamnose + NADP+ <=> dTDP-4-dehydro-beta-L-rhamnose + NADPH + H+ (R02777, EC 1.1.1.133). Catalysed by dTDP-4-dehydrorhamnose reductase: LACOL_1594.

Further reactions:
  UDP-N-acetyl-alpha-D-glucosamine <=> UDP-N-acetyl-D-mannosamine (R00420, EC 5.1.3.14). Catalysed by UDP-N-acetylglucosamine 2-epimerase (non-hydrolysing): mnaA (LACOL_0577).
  N-Acetylneuraminate => N-Acetyl-D-mannosamine. N-Acetylneuraminate <=> N-Acetyl-D-mannosamine + Pyruvate (R01811, EC 4.1.3.3). Catalysed by N-acetylneuraminate lyase: nanA (LACOL_1003).
  D-Glucose 1-phosphate <=> UDP-glucose. UTP + D-Glucose 1-phosphate <=> Diphosphate + UDP-glucose (R00289, EC 2.7.7.9). Catalysed by UTP--glucose-1-phosphate uridylyltransferase: LACOL_1391.
  N-Acetyl-alpha-D-glucosamine 1-phosphate => UDP-N-acetyl-alpha-D-glucosamine. UTP + N-Acetyl-alpha-D-glucosamine 1-phosphate <=> Diphosphate + UDP-N-acetyl-alpha-D-glucosamine (R00416, EC 2.7.7.23). Catalysed by bifunctional UDP-N-acetylglucosamine pyrophosphorylase / glucosamine-1-phosphate N-acetyltransferase: glmU (LACOL_1540).

Compounds on the reference map, across all species:
UDP-glucose; UDP-N-acetyl-alpha-D-glucosamine; UDP-alpha-D-galactose; D-Fructose 6-phosphate; GDP-mannose; D-Glucose 1-phosphate; CMP-N-acetylneuraminate; UDP-glucuronate; UDP-N-acetyl-D-galactosamine; N-Acetylneuraminate; D-Mannose 6-phosphate; GDP-L-fucose; CDP-glucose; UDP-D-galacturonate; D-Mannose 1-phosphate; N-Acetyl-D-mannosamine; dTDP-4-dehydro-beta-L-rhamnose; dTDP-glucose; UDP-N-acetyl-D-mannosamine; CDP-4-dehydro-6-deoxy-D-glucose; GDP-4-dehydro-6-deoxy-D-mannose; CDP-abequose; UDP-L-iduronate; GDP-6-deoxy-D-talose; GDP-6-deoxy-D-mannose; dTDP-6-deoxy-beta-L-talose; dTDP-L-rhamnose; CDP-3,6-dideoxy-D-glucose; CDP-3,6-dideoxy-D-mannose; UDP-alpha-D-galactofuranose; dTDP-4-amino-4,6-dideoxy-D-glucose; CDP-4-dehydro-3,6-dideoxy-D-glucose; dTDP-4-amino-4,6-dideoxy-D-galactose; N-Acetyl-alpha-D-glucosamine 1-phosphate; UDP-N-acetyl-2-amino-2-deoxy-D-glucuronate; UDP-2-acetamido-4-dehydro-2,6-dideoxyglucose; UDP-2-acetamido-4-amino-2,4,6-trideoxy-alpha-D-glucose; dTDP-4-acetamido-4,6-dideoxy-D-glucose; UDP-N-acetyl-D-mannosaminouronate; dTDP-D-fucose; dTDP-4-oxo-6-deoxy-D-glucose; dTDP-3-oxo-6-deoxy-D-glucose; dTDP-3-amino-3,6-dideoxy-D-glucose; UDP-N-acetyl-D-galactosaminuronic acid; CDP-4-dehydro-3,6-dideoxy-D-glucose epimer; CDP-ascarylose; UDP-2,3-diacetamido-2,3-dideoxy-alpha-D-glucuronate; UDP-2,3-diacetamido-2,3-dideoxy-alpha-D-mannuronate; UDP-2-acetamido-2,6-dideoxy-beta-L-arabino-hexos-4-ulose; dTDP-3-amino-3,6-dideoxy-alpha-D-galactopyranose; dTDP-3-dehydro-6-deoxy-alpha-D-galactopyranose; UDP-4-amino-4,6-dideoxy-N-acetyl-beta-L-altrosamine; UDP-2,4-bis(acetamido)-2,4,6-trideoxy-beta-L-altropyranose; 2,4-Bis(acetamido)-2,4,6-trideoxy-beta-L-altropyranose; Pseudaminic acid; CMP-pseudaminic acid; dTDP-3-acetamido-3,6-dideoxy-alpha-D-galactopyranose; UDP-2-acetamido-3-amino-2,3-dideoxy-alpha-D-glucuronate; UDP-2-acetamido-2-deoxy-alpha-D-ribo-hex-3-uluronate; dTDP-4-acetamido-4,6-dideoxy-alpha-D-galactose; GDP-4-dehydro-3,6-dideoxy-alpha-D-mannose; GDP-beta-L-colitose; GDP-4-amino-4,6-dideoxy-alpha-D-mannose; GDP-4-acetamido-4,6-dideoxy-alpha-D-mannose; dTDP-alpha-D-fucofuranose; UDP-2-acetamido-2,6-dideoxy-beta-L-talose; UDP-2-acetamido-2,6-dideoxy-beta-L-lyxo-4-hexulose; UDP-N-acetyl-beta-L-fucosamine; UDP-2-acetamido-2-deoxy-alpha-D-galacturonamide; UDP-2,3-dideoxy-2-acetamido-3-acetamidino-alpha-D-mannuronic acid; UDP-2-acetamido-4-(D-alanylamino)-2,4,6-trideoxy-alpha-D-glucopyranose; UDP-2-acetamido-4-(D-alanylamino)-2,4,6-trideoxy-alpha-D-mannopyranose; 2-Acetamido-4-(D-alanylamino)-2,4,6-trideoxy-D-mannopyranose; 5-N-Acetyl-7-N-(D-alanyl)-legionaminic acid; CMP-5-N-acetyl-7-N-(D-alanyl)-legionaminic acid; UDP-2,4-diacetamido-2,4,6-trideoxy-beta-L-idose; UDP-2,4-diacetamido-2,4,6-trideoxy-beta-L-gulose; 2,4-Diacetamido-2,4,6-trideoxy-beta-L-gulose; 5,7-Diacetamido-3,5,7,9-tetradeoxy-L-glycero-D-galacto-non-2-ulosonic acid; CMP-5,7-diacetamido-3,5,7,9-tetradeoxy-L-glycero-D-galacto-non-2-ulosonic acid; dTDP-3-acetamido-3,6-dideoxy-alpha-D-glucose; UDP-2-acetamido-2,6-dideoxy-beta-L-mannose; UDP-2-acetamido-2,6-dideoxy-beta-L-glucose; UDP-2-acetamido-2,6-dideoxy-alpha-D-galactose; UDP-2-acetamido-2,6-dideoxy-alpha-D-glucose; UDP-2,6-dideoxy-2-acetamidino-beta-L-galactose; UDP-4-amino-4,6-dideoxy-N-acetyl-beta-L-idosamine; GDP-N-formyl-alpha-D-perosamine; UDP-2-acetamido-4-amino-2,4,6-trideoxy-D-galactose; UDP-2-acetamido-2-deoxy-L-altruronic acid

Modules complete in this genome:
  dTDP-L-Rha biosynthesis, Glc-1P => dTDP-L-Rha (M00793)

Related pathways:
  Amino sugar and nucleotide sugar metabolism
